EMBL GEMs Treponema putidum OMZ 758: Glycolysis / Gluconeogenesis
Organism: Treponema putidum OMZ 758
24 reactions and 26 genes.
The model file names no subsystems; reactions are grouped by the subsystem or pathway that their identifiers have in BiGG, VMH, KEGG or MetaCyc, so a group may be only a fragment of its pathway.

reaction | equation | compartment | EC | gene rule | PMID
Alcohol dehydrogenase (ethanol, NADP) | Ethanol + Nicotinamide adenine dinucleotide phosphate <=> Acetaldehyde + H+ + Nicotinamide adenine dinucleotide phosphate - reduced | cytosol | 1.1.1.1, 1.1.1.184, 1.1.1.2 | WP_044978086.1 | -
Enolase | D-Glycerate 2-phosphate <=> H2O + Phosphoenolpyruvate | cytosol | 4.2.1.11 | WP_044977539.1 | -
Pyruvate kinase | ADP + H+ + Phosphoenolpyruvate => ATP + Pyruvate | cytosol | 2.7.1.40 | WP_044977664.1 | -
L-lactate dehydrogenase | L-Lactate + Nicotinamide adenine dinucleotide <=> H+ + Nicotinamide adenine dinucleotide - reduced + Pyruvate | cytosol | 1.1.1.27 | WP_044978689.1 | -
Pyruvate-ferredoxin oxidoreductase | Coenzyme A + Pyruvate + 2 Oxidized ferredoxin => Acetyl-CoA + CO2 + H+ + 2 Reduced ferredoxin | cytosol | 1.2.7.1, 1.2.7.11 | WP_044977531.1 | -
Phosphoenolpyruvate synthase | ATP + H2O + Pyruvate => AMP + 2 H+ + Phosphoenolpyruvate + Phosphate | cytosol | 2.7.9.2 | WP_044978691.1 | -
Glucose-1-phosphatase | D-Glucose 1-phosphate + H2O => D-Glucose + Phosphate | periplasm | 3.1.3.10 | WP_044979538.1 | -
Glucose 6 phosphate isomerase | Beta D glucose 6 phosphate <=> D-Fructose 6-phosphate | cytosol | 5.3.1.9 | WP_044979678.1 | -
Phosphofructokinase (ppi-dependent | D-Fructose 6-phosphate + Diphosphate => D-Fructose 1,6-bisphosphate + H+ + Phosphate | cytosol | 2.7.1.90 | WP_044979330.1 | -
Fructose-bisphosphate aldolase | D-Fructose 1,6-bisphosphate <=> Dihydroxyacetone phosphate + Glyceraldehyde 3-phosphate | cytosol | 4.1.2.13 | WP_044978134.1 or WP_044978539.1 | -
Triose-phosphate isomerase | Dihydroxyacetone phosphate <=> Glyceraldehyde 3-phosphate | cytosol | 5.3.1.1 | WP_044978990.1 or WP_044979230.1 | -
Glyceraldehyde-3-phosphate dehydrogenase | Glyceraldehyde 3-phosphate + Nicotinamide adenine dinucleotide + Phosphate <=> 3-Phospho-D-glyceroyl phosphate + H+ + Nicotinamide adenine dinucleotide - reduced | cytosol | 1.2.1.59 | WP_044979420.1 | -
Glyceraldehyde-3-phosphate dehydrogenase (NAD(P)+) (phosphorylating) | 3-Phospho-D-glyceroyl phosphate + H+ + Nicotinamide adenine dinucleotide phosphate - reduced => Glyceraldehyde 3-phosphate + Nicotinamide adenine dinucleotide phosphate + Phosphate | cytosol | 1.2.1.59 | WP_044979420.1 | -
Phosphoglycerate kinase | 3-Phospho-D-glycerate + ATP <=> 3-Phospho-D-glyceroyl phosphate + ADP | cytosol | 2.7.2.3 | WP_044979230.1 | -
Glucose-6-phosphate isomerase | D-Glucose 6-phosphate <=> D-Fructose 6-phosphate | cytosol | 5.3.1.9 | WP_044979678.1 | -
Glycine-cleavage complex | Nicotinamide adenine dinucleotide + Dihydrolipolprotein => H+ + Nicotinamide adenine dinucleotide - reduced + Lipoylprotein | cytosol | 1.8.1.4 | WP_044979355.1 and WP_044979356.1 and WP_044979357.1 and WP_044979360.1 | -
Phosphoglycerate mutase | D-Glycerate 2-phosphate <=> 3-Phospho-D-glycerate | cytosol | 5.4.2.12 | WP_002678467.1 or WP_044978076.1 or WP_044978724.1 | -
Glucose-6-phosphate phosphatase | D-Glucose 6-phosphate + H2O => D-Glucose + Phosphate | cytosol | 3.1.3.9 | WP_044979171.1 | -
Hexokinase (D-glucose:ATP) | ATP + D-Glucose => ADP + D-Glucose 6-phosphate + H+ | cytosol | 2.7.1.2 | WP_044977286.1 | -
1,4-alpha-glucan branching enzyme (glycogen -> bglycogen) | Glycogen => Branching glycogen | cytosol | 2.4.1.18 | - | -
Glycogen phosphorylase | Branching glycogen + Phosphate => D-Glucose 1-phosphate | cytosol | 2.4.1.1 | WP_044978959.1 | -
Glucose-1-phosphate adenylyltransferase | ATP + D-Glucose 1-phosphate + H+ => ADPglucose + Diphosphate | cytosol | 2.7.7.27 | WP_044979538.1 or WP_084224563.1 | -
Glycogen synthase (ADPGlc) | ADPglucose => ADP + Glycogen + H+ | cytosol | 2.4.1.21 | WP_044979334.1 | -
Glycogen phosphorylase | Glycogen + Phosphate => D-Glucose 1-phosphate | cytosol | - | WP_044978959.1 | -

Genes: WP_044978086.1, WP_044977539.1, WP_044978134.1, WP_044978539.1, WP_044979538.1, WP_044979678.1, WP_044979171.1, WP_044979420.1, WP_044979355.1, WP_044979356.1, WP_044979357.1, WP_044979360.1, WP_044978959.1, WP_044979334.1, WP_084224563.1, WP_044977286.1, WP_044978689.1, WP_044979330.1, WP_044979230.1, WP_002678467.1, WP_044978076.1, WP_044978724.1, WP_044977531.1, WP_044978691.1, WP_044977664.1, WP_044978990.1